MapMan bin: Solute transport > carrier-mediated transport > MPC pyruvate carrier complex > component MPC1
Species: Solanum lycopersicum
Database: MapMan bin assignment (MapMan store resource 539)
Identifier: 24.2.22.1
Parent bin: Solute transport > carrier-mediated transport > MPC pyruvate carrier complex

Genes assigned to this bin (4):
LOC101268113, LOC101244623, LOC113002609, LOC101261937
